A KEGG organism pathway
Organism: Yokenella regensburgei (Prokaryotes > Bacteria > Enterobacteria > Yokenella)
Derived from the reference map by orthology, which does not show that the pathway is active here.

Interactions and regulation (reference wiring, genes placed by orthology)
- HEC60_08070 [cheB] activates and inhibits tsr group (tsr, HEC60_07160 [mcp], HEC60_12945 [mcp], HEC60_20005 [tsr], HEC60_20105 [tsr], HEC60_14870 [tar], HEC60_05305 [trg]) and HEC60_14875 [aer]/HEC60_24025 [aer] by demethylation.
- Maltose activates malE.
- malE activates HEC60_14870 [tar].
- D-Ribose activates rbsB.
- rbsB activates HEC60_05305 [trg].
- D-Galactose activates mglB.
- mglB activates HEC60_05305 [trg].
- Dipeptide activates HEC60_05480 [dppA]/HEC60_17025 [dppA].
- Serine activates tsr/HEC60_20005 [tsr]/HEC60_20105 [tsr].
- L-Aspartate activates HEC60_14870 [tar].

Genes
- HEC60_07160: HAMP domain-containing protein [K03406]
- HEC60_12945: HAMP domain-containing protein [K03406]
- HEC60_20005: HAMP domain-containing protein [K05874]
- HEC60_20105: methyl-accepting chemotaxis protein [K05874]
- tsr (HEC60_20980): methyl-accepting chemotaxis protein [K05874]
- HEC60_14870: HAMP domain-containing protein [K05875]
- HEC60_05305: HAMP domain-containing protein [K05876]
- HEC60_14875: PAS domain-containing protein [K03776]
- HEC60_24025: PAS domain-containing protein [K03776]
- malE (HEC60_19305): maltose/maltodextrin ABC transporter substrate-binding protein MalE [K10108]
- rbsB (HEC60_18045): ribose ABC transporter substrate-binding protein RbsB [K10439]
- mglB (HEC60_10310): galactose/glucose ABC transporter substrate-binding protein MglB [K10540]
- HEC60_05480: ABC transporter substrate-binding protein [K12368]
- HEC60_17025: ABC transporter substrate-binding protein [K12368]
- cheZ (HEC60_08060): protein phosphatase CheZ [K03414]
- HEC60_08070: chemotaxis response regulator protein-glutamate methylesterase [K03412; EC 3.1.1.61, 3.5.1.44]
- HEC60_10725: chemotaxis protein CheV [K03415]
- fliG (HEC60_09040): flagellar motor switch protein FliG [K02410]
- fliM (HEC60_09070): flagellar motor switch protein FliM [K02416]
- fliN (HEC60_09075): flagellar motor switch protein FliN [K02417]

The pathway described above: Bacterial chemotaxis - Yokenella regensburgei
KEGG pathway yre02030
Class: Cellular Processes > Cell motility

Chemotaxis is the process by which cells sense chemical gradients in their environment and then move towards more favorable conditions. In chemotaxis, events at the receptors control autophosphorylation of the CheA histidine kinase, and the phosphohistidine is the substrate for the response regulator CheY, which catalyzes the transfer of the phosphoryl group to a conserved aspartate. The resulting CheY-P can interact with the switch mechanism in the motor. This interaction causes a change in behavior, such as in direction or speed of rotation of flagella.
